Organism: Richelia sinica FACHB-800 FACHB 800, genome GCF_019056575.1 (Cyanobacteriota); 11 of 14 orthologous groups of one pathway present.

- GlnS, Glutamyl-tRNA synthetase (COG0008; EC 6.1.1.17): B6N60_RS15405 (WP_190601540.1, 481 aa)
  tRNA(Glu) + L-glutamate + ATP = L-glutamyl-tRNA(Glu) + AMP + diphosphate
- HemA, Glutamyl-tRNA reductase (COG0373; EC 1.2.1.70): B6N60_RS18265 (WP_190603819.1, 428 aa)
  (S)-4-amino-5-oxopentanoate + tRNA(Glu) + NADP(+) = L-glutamyl-tRNA(Glu) + NADPH + H(+)
- HemL, Glutamate-1-semialdehyde aminotransferase (COG0001; EC 5.4.3.8): B6N60_RS01255 (WP_190605974.1, 432 aa), B6N60_RS16030 (WP_190605486.1, 484 aa)
  (S)-4-amino-5-oxopentanoate = 5-aminolevulinate
- HemB, Delta-aminolevulinic acid dehydratase (porphobilinogen synthase) (COG0113; EC 4.2.1.24): B6N60_RS12690 (WP_190605020.1, 326 aa)
  2 5-aminolevulinate = porphobilinogen + 2 H2O + H(+)
- HemC, Porphobilinogen deaminase (COG0181; EC 2.5.1.61): B6N60_RS06930 (WP_190601638.1, 322 aa)
  4 porphobilinogen + H2O = hydroxymethylbilane + 4 NH4(+)
- HemD, Uroporphyrinogen-III synthase (COG1587; EC 4.2.1.75): B6N60_RS01820 (WP_190600929.1, 267 aa)
  hydroxymethylbilane = uroporphyrinogen III + H2O
- HemE, Uroporphyrinogen-III decarboxylase (COG0407; EC 4.1.1.37): B6N60_RS13760 (WP_190604314.1, 350 aa)
  uroporphyrinogen III + 4 H(+) = coproporphyrinogen III + 4 CO2
- HemF, Coproporphyrinogen III oxidase, oxygen-dependent (COG0408; EC 1.3.3.3): B6N60_RS23005 (WP_190602048.1, 356 aa), B6N60_RS23035 (WP_190602041.1, 346 aa)
  coproporphyrinogen III + O2 + 2 H(+) = protoporphyrinogen IX + 2 CO2 + 2 H2O
- HemN, Coproporphyrinogen III oxidase, SAM-dependent (COG0635; EC 1.3.98.3): B6N60_RS13950 (WP_190601273.1, 460 aa), B6N60_RS23000 (WP_190602049.1, 465 aa)
  coproporphyrinogen III + 2 S-adenosyl-L-methionine = protoporphyrinogen IX + 2 5'-deoxyadenosine + 2 L-methionine + 2 CO2
- HemJ, Protoporphyrinogen oxidase HemJ (COG1981; EC 1.3.99.-): B6N60_RS14330 (WP_190601340.1, 194 aa)
- HemH, Protoheme ferro-lyase (ferrochelatase) (COG0276; EC 4.99.1.1): B6N60_RS13205 (WP_190607346.1, 387 aa), B6N60_RS23760 (WP_190605348.1, 371 aa)
Not found in this genome: FldA (COG0716), HemY (COG1232), CysG2 (COG1648)

Pathway or system: Heme biosynthesis.
